# Efferocytosis - Jatropha curcas (Barbados nut)
KEGG pathway jcu04148
Organism: Jatropha curcas (Barbados nut) (Eukaryotes > Plants > Eudicots > Spurge family)
Genes are placed on KEGG's reference pathway by orthology. The organism may not use every step.
Class: Cellular Processes > Transport and catabolism

Interactions and regulation (reference wiring, genes placed by orthology):
  Key: -> activation, -| inhibition, => induced expression, =| repressed expression, --- binding, -+- dissociation, ..> indirect effect, -/- lost interaction, ... state change.
  ALA1/ALA3 --- 105649563 [TMEM30]/105634020 [TMEM30]/105636180 [TMEM30]
  ALA1/ALA3 ... Phosphatidylserine
  105637703 [RAB5C] --- SETH5 group (SETH5, VPS11, VCL1, ATVPS33, 105635542 [VPS3], 105647001 [VPS18])
  S-Adenosyl-L-methionine -> 105647517 [DNMT3]
  105647517 [DNMT3] -| IBR5 (indirect effect)
  105639604 [PQLC2] ... L-Arginine
  VPS11 group (VPS11, VCL1, ATVPS33, EMB2754, VPS41, 105647001 [VPS18]) --- 105636560 [RAB7A] group (105636560 [RAB7A], 105634994 [RAB7A], 105635928 [RAB7A], 105632154 [RAB7A], 105637724 [RAB7A])

Genes:
  SPHK1 (105649467): sphingosine kinase 1 isoform X1 [K04718; EC 2.7.1.91]
  MKK6 (105637830): mitogen-activated protein kinase kinase 6 [K04368; EC 2.7.12.2]
  105647517: uncharacterized protein LOC105647517 [K17398; EC 2.1.1.37]
  ECA3 (105630831): calcium-transporting ATPase 3, endoplasmic reticulum-type isoform X4 [K05853; EC 7.2.2.10]
  IBR5 (105640878): protein-tyrosine-phosphatase IBR5 [K04459; EC 3.1.3.16, 3.1.3.48]
  ALA1 (105632734): phospholipid-transporting ATPase 1 [K14802; EC 7.6.2.1]
  ALA3 (105649807): phospholipid-transporting ATPase 3 [K14802; EC 7.6.2.1]
  105649563: ALA-interacting subunit 3 isoform X1 [K26935]
  105634020: putative ALA-interacting subunit 2 [K26935]
  105636180: ALA-interacting subunit 3-like isoform X1 [K26935]
  105635315: rac-like GTP-binding protein RHO1 [K04392]
  ROP9 (105637747): rac-like GTP-binding protein ARAC7 [K04392]
  105639557: rac-like GTP-binding protein RAC2 isoform X1 [K04392]
  RAC6 (105647116): rac-like GTP-binding protein RHO1 [K04392]
  105649610: rac-like GTP-binding protein RAC13 [K04392]
  105641783: rac-like GTP-binding protein 5 [K04392]
  105640419: rac-like GTP-binding protein ARAC8 isoform X1 [K04392]
  105628416: calreticulin-3 [K08057]
  CRT1A (105647415): calreticulin [K08057]
  105637703: ras-related protein RHN1 isoform X1 [K07889]
  105635542: vacuolar sorting protein 3 [K20177]
  SETH5 (105642774): vacuolar protein sorting-associated protein 8 homolog isoform X1 [K20178]
  VPS11 (105641497): vacuolar protein-sorting-associated protein 11 homolog [K20179]
  VCL1 (105646861): protein VACUOLELESS1 isoform X1 [K20180]
  105647001: vacuolar sorting protein 18 [K20181]
  ATVPS33 (105639110): vacuolar protein-sorting-associated protein 33 homolog [K20182]
  EMB2754 (105633628): vacuolar sorting protein 39 [K20183]
  VPS41 (105627986): vacuolar protein sorting-associated protein 41 homolog [K20184]
  105636560: ras-related protein Rab7 [K07897; EC 3.6.5.2]
  105634994: ras-related protein Rab7 [K07897; EC 3.6.5.2]
  105635928: ras-related protein Rab7 [K07897; EC 3.6.5.2]
  105632154: ras-related protein Rab7 [K07897; EC 3.6.5.2]
  105637724: ras-related protein Rab7 [K07897; EC 3.6.5.2]
  105639604: probable vacuolar amino acid transporter YPQ1 isoform X1 [K23678]
  105643140: arginase 1, mitochondrial [K01476; EC 3.5.3.1]
  105635411: ornithine decarboxylase [K01581; EC 4.1.1.17]
  105645014: ornithine decarboxylase isoform X1 [K01581; EC 4.1.1.17]
  105644901: ornithine decarboxylase [K01581; EC 4.1.1.17]
  105630217: cytochrome b-c1 complex subunit Rieske-4, mitochondrial [K00411; EC 7.1.1.8]
  105647298: cytochrome b-c1 complex subunit Rieske-4, mitochondrial [K00411; EC 7.1.1.8]
  105637160: triacylglycerol lipase 1 isoform X1 [K01052; EC 3.1.1.13]
  105640868: triacylglycerol lipase 2 [K01052; EC 3.1.1.13]
  MPL1 (105632757): triacylglycerol lipase 2 isoform X1 [K01052; EC 3.1.1.13]
  105640870: LOW QUALITY PROTEIN: triacylglycerol lipase 2 [K01052; EC 3.1.1.13]
